Organism: Chenopodium quinoa
Source: MapMan bin assignment (PLAZA 5.0)

Genes assigned to this bin (13):
- AUR62012309
- AUR62022949
- AUR62030483
- AUR62030522
- AUR62030523
- AUR62030524
- AUR62030768
- AUR62030770
- AUR62036101
- AUR62040407
- LOC110699293 (protein ESKIMO 1-like)
- LOC110733884 (protein trichome birefringence-like 34)
- LOC110737757 (protein trichome birefringence-like 31)

MapMan bin: Cell wall organisation > hemicellulose > xylan > modification and degradation > xylan O-acetyltransferase (XOAT)
Identifier: 21.2.2.2.2
Parent bin: Cell wall organisation > hemicellulose > xylan > modification and degradation
